Adenosylcobalamin biosynthesis in Mycobacterium bourgelatii

Class: Cofactor biosynthesis. Proteins placed by automatic annotation (unreviewed entries).

Sub-pathway: cob(II)yrinate a,c-diamide from precorrin-2 (aerobic route)
Step 9 of 10: hydrogenobyrinic acid a,c-diamide synthase (glutamine-hydrolyzing) (EC 6.3.5.9). Genes: cobB_1 (MBOU_18000, A0A7I9YMB2)
  hydrogenobyrinate + 2 L-glutamine + 2 ATP + 2 H2O = hydrogenobyrinate a,c-diamide + 2 L-glutamate + 2 ADP + 2 phosphate + 2 H(+) [RHEA:12544]

Sub-pathway: adenosylcobalamin from cob(II)yrinate a,c-diamide
Step 2 of 7: corrinoid adenosyltransferase (EC 2.5.1.17). Genes: MBOU_40850 (A0A7I9YU13)
  2 cob(II)yrinate a,c diamide + reduced [electron-transfer flavoprotein] + 2 ATP = 2 adenosylcob(III)yrinate a,c-diamide + 2 triphosphate + oxidized [electron-transfer flavoprotein] + 3 H(+) [RHEA:11528]
  2 cob(II)alamin + reduced [electron-transfer flavoprotein] + 2 ATP = 2 adenosylcob(III)alamin + 2 triphosphate + oxidized [electron-transfer flavoprotein] + 3 H(+) [RHEA:28671]
Step 5 of 7: adenosylcobinamide-phosphate guanylyltransferase (EC 2.7.7.62); adenosylcobinamide kinase (EC 2.7.1.156). Genes: cobU (MBOU_33000, A0A7I9YRG6)
  adenosylcob(III)inamide phosphate + GTP + H(+) = adenosylcob(III)inamide-GDP + diphosphate [RHEA:22712]
  adenosylcob(III)inamide + ATP = adenosylcob(III)inamide phosphate + ADP + H(+) [RHEA:15769]
  adenosylcob(III)inamide + GTP = adenosylcob(III)inamide phosphate + GDP + H(+) [RHEA:15765]
Step 7 of 7: adenosylcobinamide-GDP ribazoletransferase (EC 2.7.8.26). Genes: cobS (MBOU_33020, A0A7I9YRE8)
  alpha-ribazole 5'-phosphate + adenosylcob(III)inamide-GDP = adenosylcob(III)alamin 5'-phosphate + GMP + H(+) [RHEA:23560]
  alpha-ribazole + adenosylcob(III)inamide-GDP = adenosylcob(III)alamin + GMP + H(+) [RHEA:16049]

Not placed at a step:
Other members. Genes: cobH (MBOU_31170, A0A7I9YQX5), cobIJ (MBOU_31180, A0A7I9YQX6), cobK (MBOU_31230, A0A7I9YQY1), cobM (MBOU_31240, A0A7I9YR60), cobL (MBOU_31250, A0A7I9YRE4), cobD (MBOU_33420, A0A7I9YRJ0), cobQ (MBOU_44150, A0A7I9YUZ1)
